S-adenosyl-L-methionine biosynthesis in Microbispora bryophytorum

Class: Amino-acid biosynthesis. Proteins placed by automatic annotation (unreviewed entries).

Sub-pathway: S-adenosyl-L-methionine from L-methionine
Step 1 of 1: methionine adenosyltransferase (EC 2.5.1.6). Genes: metK (GCM10011574_29770, A0A8H9GZ12)
  L-methionine + ATP + H2O = S-adenosyl-L-methionine + phosphate + diphosphate [RHEA:21080]
